One subsystem of EMBL GEMs Hymenobacter mucosus DSM 28041, a genome-scale metabolic model of Hymenobacter mucosus DSM 28041: 6 reactions and 4 genes.
The model file names no subsystems; reactions are grouped by the subsystem or pathway that their identifiers have in BiGG, VMH, KEGG or MetaCyc, so a group may be only a fragment of its pathway.

1. 4 hydroxyphenylacetate 3 monooxygenase FADH2, EC 1.14.14.9
   FADH2 + O2 + 4-Hydroxyphenylacetate -> FAD + H2O + 3-4-Dihydroxyphenylacetate  (cytosol)
   Genes: WP_089333508.1

2. 3 4 dihydroxyphenylacetate 2 3 dioxygenase, EC 1.13.11.15
   O2 + 3-4-Dihydroxyphenylacetate -> H+ + 2-Hydroxy-5-carboxymethylmuconate-Semialdehyde  (cytosol)

3. 4 carboxy 2 hydroxymuconate 6 semialdehyde dehydrogenase, EC 1.2.1.60
   H2O + NAD+ + 2-Hydroxy-5-carboxymethylmuconate-Semialdehyde -> 2 H+ + NADH + 5-Carboxymethyl-2-hydroxymuconate  (cytosol)
   Genes: WP_089333213.1

4. 5 carboxymethyl 2 hydroxymuconate delta isomerase, EC 5.3.3.10
   5-Carboxymethyl-2-hydroxymuconate -> 5-Carboxy-2-oxohept-3-enedioate  (cytosol)
   Genes: WP_045690074.1

5. 5 carboxy 2 oxohept 3 enedioate decarboxylation
   H+ + 5-Carboxy-2-oxohept-3-enedioate -> CO2 + 2-Hydroxyhepta-2-4-dienedioate  (cytosol)
   Genes: WP_045687288.1

6. 4 hydroxyphenylacetate 3 monooxygenase nadh, EC 1.14.14.9
   H+ + NADH + O2 + 4-Hydroxyphenylacetate -> H2O + NAD+ + 3-4-Dihydroxyphenylacetate  (cytosol)
   Genes: WP_089333508.1

Subsystem: 4 hydroxyphenylacetate catabolism